XMP biosynthesis via salvage pathway in Rhodoplanes serenus

Class: Purine metabolism. Proteins placed by automatic annotation (unreviewed entries).

Sub-pathway: XMP from xanthine
Step 1 of 1: xanthine phosphoribosyltransferase (EC 2.4.2.22); hypoxanthine phosphoribosyltransferase (EC 2.4.2.8). Genes: gpt (RHODGE_RHODGE_01223, A0A327KD62)
  XMP + diphosphate = xanthine + 5-phospho-alpha-D-ribose 1-diphosphate [RHEA:10800]
  GMP + diphosphate = guanine + 5-phospho-alpha-D-ribose 1-diphosphate [RHEA:25424]
  IMP + diphosphate = hypoxanthine + 5-phospho-alpha-D-ribose 1-diphosphate [RHEA:17973]
